Teichoic acid biosynthesis - Staphylococcus ureilyticus
KEGG pathway sury00552
Organism: Staphylococcus ureilyticus (Prokaryotes > Bacteria > Bacilli > Staphylococcus)
The steps and any description are KEGG's general ones. This genome's genes are matched to them by orthology.
Class: Metabolism > Glycan biosynthesis and metabolism

Reactions:
* di-trans,poly-cis-Undecaprenyl diphosphate => di-trans,poly-cis-Undecaprenyl phosphate. di-trans,poly-cis-Undecaprenyl diphosphate + H2O <=> di-trans,poly-cis-Undecaprenyl phosphate + Orthophosphate (R05627, EC 3.6.1.27). Catalysed by undecaprenyl-diphosphatase: MUA21_02090.
* UDP-N-acetyl-D-glucosamine + di-trans,poly-cis-Undecaprenyl phosphate => beta-GlcNAc-P-undecaprenol. UDP-N-acetyl-D-glucosamine + di-trans,poly-cis-Undecaprenyl phosphate <=> UDP + beta-GlcNAc-P-undecaprenol (R12808). Catalysed by lipoteichoic acid polyisoprenyl-phosphate beta-N-acetylglucosaminyltransferase: MUA21_02200.
* beta-GlcNAc-P-undecaprenol + Polyglycerolphosphate lipoteichoic acid => (DAG)1 (Glc)2 (GlcNAc)1 (Gro)2 (*)1 (P)2. n beta-GlcNAc-P-undecaprenol + Polyglycerolphosphate lipoteichoic acid <=> n di-trans,poly-cis-Undecaprenyl phosphate + G13185 (R12811). Catalysed by lipoteichoic acid glycosylation protein: MUA21_04630, MUA21_04635.
* D-Alanine + (DAG)1 (Glc)2 (GlcNAc)1 (Gro)2 (*)1 (P)2 => (Ala)1 (DAG)1 (Glc)2 (GlcNAc)1 (Gro)2 (*)1 (P)2. ATP + D-Alanine + G13185 <=> AMP + Diphosphate + G13186 (R12812, EC 6.1.1.13). Catalysed by D-alanine--poly(phosphoribitol) ligase subunit 1: dltA (MUA21_03215); membrane protein involved in D-alanine export: dltB (MUA21_03220); D-alanine transfer protein: dltD (MUA21_03230); D-alanine--poly(phosphoribitol) ligase subunit 2: dltC (MUA21_03225).
* D-Alanine + (DAG)1 (Gal)2 (Glc)1 (Gro)2 (*)1 (P)2 => (Ala)1 (DAG)1 (Gal)2 (Glc)1 (Gro)2 (*)1 (P)2. ATP + D-Alanine + G13192 <=> AMP + Diphosphate + G13193 (R12904, EC 6.1.1.13). Catalysed by D-alanine--poly(phosphoribitol) ligase subunit 1: dltA; membrane protein involved in D-alanine export: dltB; D-alanine transfer protein: dltD; D-alanine--poly(phosphoribitol) ligase subunit 2: dltC.
* UDP-N-acetyl-D-glucosamine + di-trans,poly-cis-Undecaprenyl phosphate => N-Acetyl-alpha-D-glucosaminyl-diphospho-ditrans,octacis-undecaprenol. UDP-N-acetyl-D-glucosamine + di-trans,poly-cis-Undecaprenyl phosphate <=> N-Acetyl-alpha-D-glucosaminyl-diphospho-ditrans,octacis-undecaprenol + UMP (R12859, EC 2.7.8.33). Catalysed by UDP-GlcNAc:undecaprenyl-phosphate/decaprenyl-phosphate GlcNAc-1-phosphate transferase: MUA21_02420.
* N-Acetyl-alpha-D-glucosaminyl-diphospho-ditrans,octacis-undecaprenol + UDP-N-acetyl-D-mannosamine => N-Acetyl-beta-D-mannosaminyl-(1->4)-N-acetyl-alpha-D-glucosaminyl-diphospho-ditrans,octacis-undecaprenol. UDP-N-acetyl-D-mannosamine + N-Acetyl-alpha-D-glucosaminyl-diphospho-ditrans,octacis-undecaprenol <=> N-Acetyl-beta-D-mannosaminyl-(1->4)-N-acetyl-alpha-D-glucosaminyl-diphospho-ditrans,octacis-undecaprenol + UDP (R06129, EC 2.4.1.187). Catalysed by N-acetylglucosaminyldiphosphoundecaprenol N-acetyl-beta-D-mannosaminyltransferase: MUA21_01845.
* N-Acetyl-beta-D-mannosaminyl-(1->4)-N-acetyl-alpha-D-glucosaminyl-diphospho-ditrans,octacis-undecaprenol + CDP-glycerol => 4-O-[(2R)-1-Glycerophospho]-N-acetyl-beta-D-mannosaminyl-(1->4)-N-acetyl-alpha-D-glucosaminyl-diphospho-ditrans,octacis-undecaprenol. CDP-glycerol + N-Acetyl-beta-D-mannosaminyl-(1->4)-N-acetyl-alpha-D-glucosaminyl-diphospho-ditrans,octacis-undecaprenol <=> CMP + 4-O-[(2R)-1-Glycerophospho]-N-acetyl-beta-D-mannosaminyl-(1->4)-N-acetyl-alpha-D-glucosaminyl-diphospho-ditrans,octacis-undecaprenol (R12860, EC 2.7.8.44). Catalysed by teichoic acid glycerol-phosphate primase: MUA21_01860.
* CDP-glycerol + 4-O-[(2R)-1-Glycerophospho]-N-acetyl-beta-D-mannosaminyl-(1->4)-N-acetyl-alpha-D-glucosaminyl-diphospho-ditrans,octacis-undecaprenol => PolyGroP-WTA. n CDP-glycerol + 4-O-[(2R)-1-Glycerophospho]-N-acetyl-beta-D-mannosaminyl-(1->4)-N-acetyl-alpha-D-glucosaminyl-diphospho-ditrans,octacis-undecaprenol <=> n CMP + PolyGroP-WTA (R12861, EC 2.7.8.12). Catalysed by CDP-glycerol glycerophosphotransferase: MUA21_01510.
* D-Alanine + alpha-Glycosylated WTA => (Ala)1 (Glc)1 (GlcNAc)1 (Gro)2 (ManNAc)1 (*)1 (P)2 (PP-Und)1. ATP + D-Alanine + alpha-Glycosylated WTA <=> AMP + Diphosphate + G13180 (R12863, EC 6.1.1.13). Catalysed by D-alanine--poly(phosphoribitol) ligase subunit 1: dltA; membrane protein involved in D-alanine export: dltB; D-alanine transfer protein: dltD; D-alanine--poly(phosphoribitol) ligase subunit 2: dltC.
* D-Alanine + beta-Glycosylated WTA => (Ala)1 (Glc)1 (GlcNAc)1 (Gro)1 (ManNAc)1 (Rib-ol)2 (*)1 (P)3 (PP-Und)1. ATP + D-Alanine + beta-Glycosylated WTA <=> AMP + Diphosphate + G13171 (R12867, EC 6.1.1.13). Catalysed by D-alanine--poly(phosphoribitol) ligase subunit 1: dltA; membrane protein involved in D-alanine export: dltB; D-alanine transfer protein: dltD; D-alanine--poly(phosphoribitol) ligase subunit 2: dltC.
* D-Alanine + alpha-O-GlcNAcylated WTA => (Ala)1 (GlcNAc)2 (Gro)2 (ManNAc)1 (Rib-ol)1 (*)1 (P)3 (PP-Und)1. ATP + D-Alanine + alpha-O-GlcNAcylated WTA <=> AMP + Diphosphate + G13175 (R12871, EC 6.1.1.13). Catalysed by D-alanine--poly(phosphoribitol) ligase subunit 1: dltA; membrane protein involved in D-alanine export: dltB; D-alanine transfer protein: dltD; D-alanine--poly(phosphoribitol) ligase subunit 2: dltC.
* D-Alanine + beta-O-GlcNAcylated WTA => (Ala)1 (GlcNAc)2 (Gro)2 (ManNAc)1 (Rib-ol)1 (*)1 (P)3 (PP-Und)1. ATP + D-Alanine + beta-O-GlcNAcylated WTA <=> AMP + Diphosphate + G13177 (R12873, EC 6.1.1.13). Catalysed by D-alanine--poly(phosphoribitol) ligase subunit 1: dltA; membrane protein involved in D-alanine export: dltB; D-alanine transfer protein: dltD; D-alanine--poly(phosphoribitol) ligase subunit 2: dltC.
* D-Alanine + (GlcNAc)2 (Gro)2 (ManNAc)1 (Rib-ol)1 (*)1 (P)3 (PP-Und)1 => (Ala)1 (GlcNAc)2 (Gro)2 (ManNAc)1 (Rib-ol)1 (*)1 (P)3 (PP-Und)1. ATP + D-Alanine + G13178 <=> AMP + Diphosphate + G13179 (R12875, EC 6.1.1.13). Catalysed by D-alanine--poly(phosphoribitol) ligase subunit 1: dltA; membrane protein involved in D-alanine export: dltB; D-alanine transfer protein: dltD; D-alanine--poly(phosphoribitol) ligase subunit 2: dltC.
* UDP-D-glucose + 1,2-Diacyl-sn-glycerol => beta-Glc-DAG. UDP-D-glucose + 1,2-Diacyl-sn-glycerol <=> UDP + beta-Glc-DAG (R12898, EC 2.4.1.315). Catalysed by processive 1,2-diacylglycerol beta-glucosyltransferase: MUA21_03620.
* UDP-D-glucose + beta-Glc-DAG => Glc2-DAG. UDP-D-glucose + beta-Glc-DAG <=> UDP + Glc2-DAG (R12899, EC 2.4.1.315). Catalysed by processive 1,2-diacylglycerol beta-glucosyltransferase: MUA21_03620.
* Phosphatidylglycerol + Glc2-DAG => GroP-Glc2DAG. Phosphatidylglycerol + Glc2-DAG <=> 1,2-Diacyl-sn-glycerol + GroP-Glc2DAG (R12900, EC 2.7.8.20). Catalysed by lipoteichoic acid synthase: ltaS (MUA21_02260).
* Phosphatidylglycerol + GroP-Glc2DAG => Polyglycerolphosphate lipoteichoic acid. n Phosphatidylglycerol + GroP-Glc2DAG <=> n 1,2-Diacyl-sn-glycerol + Polyglycerolphosphate lipoteichoic acid (R12901). Catalysed by lipoteichoic acid synthase: ltaS.
* Phosphatidylglycerol + GroP-Gal-Glc-DAG => Polyglycerolphosphate lipoteichoic acid. n Phosphatidylglycerol + GroP-Gal-Glc-DAG <=> n 1,2-Diacyl-sn-glycerol + Polyglycerolphosphate lipoteichoic acid (R12813). Catalysed by lipoteichoic acid synthase: ltaS.

Other genes on the map:
* MUA21_03775: LCP family protein [K01005; EC 2.7.8.-]
* MUA21_05575: LCP family protein [K01005; EC 2.7.8.-]
* MUA21_09725: LCP family protein [K01005; EC 2.7.8.-]
* MUA21_01285: CDP-glycerol glycerophosphotransferase family protein
